Alginate biosynthesis in Fluviicola taffensis DSM 16823

Class: Glycan biosynthesis. Proteins placed by automatic annotation (unreviewed entries).

Other members. Genes: Fluta_0281 (F2ICR3)
